A KEGG organism pathway
Organism: Lagopus muta (rock ptarmigan) (Eukaryotes > Animals > Birds > Galliformes)
Genes are placed on KEGG's reference pathway by orthology. The organism may not use every step.

Reactions:
* OPC8-CoA => trans-2-Enoyl-OPC8-CoA. OPC8-CoA + FAD <=> trans-2-Enoyl-OPC8-CoA + FADH2 (R07888, EC 1.3.3.6). Catalysed by acyl-CoA oxidase: ACOX3 (125692763), ACOX1 (125702017).
* 3-Oxo-OPC8-CoA => OPC6-CoA. OPC6-CoA + Acetyl-CoA <=> CoA + 3-Oxo-OPC8-CoA (R07891, EC 2.3.1.16). Catalysed by acetyl-CoA acyltransferase 1: ACAA1 (125695839).
* OPC6-CoA => trans-2-Enoyl-OPC6-CoA. OPC6-CoA + FAD <=> trans-2-Enoyl-OPC6-CoA + FADH2 (R07892, EC 1.3.3.6). Catalysed by acyl-CoA oxidase: ACOX3, ACOX1.
* 3-Oxo-OPC6-CoA => OPC4-CoA. OPC4-CoA + Acetyl-CoA <=> CoA + 3-Oxo-OPC6-CoA (R07895, EC 2.3.1.16). Catalysed by acetyl-CoA acyltransferase 1: ACAA1.
* OPC4-CoA => trans-2-Enoyl-OPC4-CoA. OPC4-CoA + FAD <=> trans-2-Enoyl-OPC4-CoA + FADH2 (R07896, EC 1.3.3.6). Catalysed by acyl-CoA oxidase: ACOX3, ACOX1.
* 3-Oxo-OPC4-CoA => (+)-7-Isojasmonic acid CoA. (+)-7-Isojasmonic acid CoA + Acetyl-CoA <=> CoA + 3-Oxo-OPC4-CoA (R07899, EC 2.3.1.16). Catalysed by acetyl-CoA acyltransferase 1: ACAA1.
* (9Z,12Z,15Z)-Octadecatrienoic acid => Stearidonic acid. (9Z,12Z,15Z)-Octadecatrienoic acid + Reduced acceptor + Oxygen <=> Stearidonic acid + Acceptor + 2 H2O (R07861, EC 1.14.19.-). Catalysed by acyl-CoA 6-desaturase (Delta-6 desaturase): 125695386.
* Phosphatidylcholine => (9Z,12Z,15Z)-Octadecatrienoic acid. Phosphatidylcholine + H2O <=> 1-Acyl-sn-glycero-3-phosphocholine + (9Z,12Z,15Z)-Octadecatrienoic acid (R07859, EC 3.1.1.4). Catalysed by secretory phospholipase A2: PLA2G12A (125692207), PLA2G12B (125693993), 125697849, PLA2G10 (125700965), PLA2G3 (125701885), PLA2G1B (125701908), PROCA1 (125702848), 125703347, 125703348, 125703350, 125703351; phospholipase B1, membrane-associated: PLB1 (125689005); cytosolic phospholipase A2: PLA2G4A (125694020), 125694668, 125694730, 125694734, 125694788, 125695152, 125695153, 125695154, PLA2G4F (125695237), 125695540; calcium-independent phospholipase A2: PLA2G6 (125699940).

Name of this pathway: alpha-Linolenic acid metabolism - Lagopus muta (rock ptarmigan)
KEGG pathway lmut00592
Class: Metabolism > Lipid metabolism
